L-lysine biosynthesis via DAP pathway in Sphingopyxis witflariensis

Class: Amino-acid biosynthesis. Proteins placed by automatic annotation (unreviewed entries).

Sub-pathway: (S)-tetrahydrodipicolinate from L-aspartate
Step 1 of 4: aspartate kinase (EC 2.7.2.4). Genes: CDQ91_18420 (A0A246JII0)
  L-aspartate + ATP = 4-phospho-L-aspartate + ADP [RHEA:23776]
Step 2 of 4: aspartate-semialdehyde dehydrogenase (EC 1.2.1.11). Genes: asd (CDQ91_17915, A0A246JJ36)
  L-aspartate 4-semialdehyde + phosphate + NADP(+) = 4-phospho-L-aspartate + NADPH + H(+) [RHEA:24284]
Step 3 of 4: 4-hydroxy-tetrahydrodipicolinate synthase (EC 4.3.3.7). Genes: dapA (CDQ91_19265, A0A246JG94)
  L-aspartate 4-semialdehyde + pyruvate = (2S,4S)-4-hydroxy-2,3,4,5-tetrahydrodipicolinate + H2O + H(+) [RHEA:34171]
Step 4 of 4: 4-hydroxy-tetrahydrodipicolinate reductase (EC 1.17.1.8). Genes: dapB (CDQ91_07305, A0A246JYM3)
  (S)-2,3,4,5-tetrahydrodipicolinate + NAD(+) + H2O = (2S,4S)-4-hydroxy-2,3,4,5-tetrahydrodipicolinate + NADH + H(+) [RHEA:35323]
  (S)-2,3,4,5-tetrahydrodipicolinate + NADP(+) + H2O = (2S,4S)-4-hydroxy-2,3,4,5-tetrahydrodipicolinate + NADPH + H(+) [RHEA:35331]

Sub-pathway: LL-2,6-diaminopimelate from (S)-tetrahydrodipicolinate (succinylase route)
Step 1 of 3: 2,3,4,5-tetrahydropyridine-2,6-dicarboxylate N-succinyltransferase (EC 2.3.1.117). Genes: dapD (CDQ91_15440, A0A2D0AMI4)
  (S)-2,3,4,5-tetrahydrodipicolinate + succinyl-CoA + H2O = (S)-2-succinylamino-6-oxoheptanedioate + CoA [RHEA:17325]
Step 3 of 3: succinyl-diaminopimelate desuccinylase (EC 3.5.1.18). Genes: dapE (CDQ91_07115, A0A246JYM0)
  N-succinyl-(2S,6S)-2,6-diaminopimelate + H2O = (2S,6S)-2,6-diaminopimelate + succinate [RHEA:22608]

Sub-pathway: DL-2,6-diaminopimelate from LL-2,6-diaminopimelate
Step 1 of 1: diaminopimelate epimerase (EC 5.1.1.7). Genes: dapF (CDQ91_17860, A0A246JJ28)
  (2S,6S)-2,6-diaminopimelate = meso-2,6-diaminopimelate [RHEA:15393]

Sub-pathway: L-lysine from DL-2,6-diaminopimelate
Step 1 of 1: diaminopimelate decarboxylase (EC 4.1.1.20). Genes: lysA (CDQ91_09405, A0A246JXM5)
  meso-2,6-diaminopimelate + H(+) = L-lysine + CO2 [RHEA:15101]
